DNA replication - Antarctobacter heliothermus
KEGG pathway aht03030
Organism: Antarctobacter heliothermus (Prokaryotes > Bacteria > Alphaproteobacteria > Antarctobacter)
The steps and any description are KEGG's general ones. This genome's genes are matched to them by orthology.
Class: Genetic Information Processing > Replication and repair

A complex network of interacting proteins and enzymes is required for DNA replication. Generally, DNA replication follows a multistep enzymatic pathway. At the DNA replication fork, a DNA helicase (DnaB or MCM complex) precedes the DNA synthetic machinery and unwinds the duplex parental DNA in cooperation with the SSB or RPA. On the leading strand, replication occurs continuously in a 5 to 3 direction, whereas on the lagging strand, DNA replication occurs discontinuously by synthesis and joining of short Okazaki fragments. In prokaryotes, the leading strand replication apparatus consists of a DNA polymerase (pol III core), a sliding clamp (beta), and a clamp loader (gamma delta complex). The DNA primase (DnaG) is needed to form RNA primers. Normally, during replication of the lagging-strand DNA template, an RNA primer is removed either by an RNase H or by the 5 to 3 exonuclease activity of DNA pol I, and the DNA ligase joins the Okazaki fragments. In eukaryotes, three DNA polymerases (alpha, delta, and epsilon) have been identified. DNA primase forms a permanent complex with DNA polymerase alpha. PCNA and RFC function as a clamp and a clamp loader. FEN 1 and RNase H1 remove the RNA from the Okazaki fragments and DNA ligase I joins the DNA.

## Genes
* polC (ANTHELSMS3_02516): DNA polymerase III PolC-type [K02342; EC 2.7.7.7]
* dnaQ (ANTHELSMS3_01035): DNA polymerase III subunit epsilon [K02342; EC 2.7.7.7]
* ANTHELSMS3_00234: error-prone DNA polymerase [K02337; EC 2.7.7.7]
* ANTHELSMS3_04186: DNA polymerase III subunit gamma/tau [K02341; EC 2.7.7.7]
* ANTHELSMS3_00096: DNA polymerase III subunit delta [K02340; EC 2.7.7.7]
* ANTHELSMS3_03008: DNA polymerase III subunit chi [K02339; EC 2.7.7.7]
* dnaN (ANTHELSMS3_01083): DNA polymerase III subunit beta [K02338; EC 2.7.7.7]
* dnaB (ANTHELSMS3_02842): replicative DNA helicase [K02314; EC 5.6.2.3]
* dnaG (ANTHELSMS3_02212): DNA primase [K02316; EC 2.7.7.101]
* ssb (ANTHELSMS3_03628): single-stranded DNA-binding protein [K03111]
* rnhA (ANTHELSMS3_00138): ribonuclease HI [K03469; EC 3.1.26.4]
* rnhB (ANTHELSMS3_01635): ribonuclease HII [K03470; EC 3.1.26.4]
* polA (ANTHELSMS3_00814): DNA polymerase I [K02335; EC 2.7.7.7]
* ligA (ANTHELSMS3_03298): DNA ligase [K01972; EC 6.5.1.2]
